Regulation of leaf development

Organism: Pistacia vera
Source: Plant Reactome R-PVE-9627657; GO: leaf development (GO:0048366)

Inferred computationally, by protein orthology, from the curated rice pathway; names of forms and residue numbers follow that pathway's proteins.

Parent pathway: Vegetative structure development
Sub-pathways:
- Trans-zeatin biosynthesis

Members (sub-pathways included) (2): LOC116112537, LOC116115755